# Vitamin B6 metabolism - Acetohalobium arabaticum
KEGG pathway aar00750
Organism: Acetohalobium arabaticum (Prokaryotes > Bacteria > Clostridia > Acetohalobium)
Projected from a reference pathway through KEGG orthologs, so not all of it need apply to this organism.
Class: Metabolism > Metabolism of cofactors and vitamins

[Reactions]
D-Ribose 5-phosphate + D-Glyceraldehyde 3-phosphate + L-Glutamine => Pyridoxal phosphate. D-Ribose 5-phosphate + D-Glyceraldehyde 3-phosphate + L-Glutamine <=> Pyridoxal phosphate + L-Glutamate + 3 H2O + Orthophosphate (R10089, EC 4.3.3.6). Catalysed by pyridoxal 5'-phosphate synthase pdxS subunit: Acear_1499; pyridoxal 5'-phosphate synthase pdxT subunit: Acear_1498.
O-Phospho-4-hydroxy-L-threonine => 4-Hydroxy-L-threonine. O-Phospho-4-hydroxy-L-threonine + H2O <=> 4-Hydroxy-L-threonine + Orthophosphate (R05086, EC 4.2.3.1). Catalysed by threonine synthase: Acear_1104.

[Modules complete in this genome]
Pyridoxal phosphate biosynthesis, R5P + glyceraldehyde-3P + glutamine => pyridoxal-P (M00916)
